Valine, leucine, and isoleucine metabolism in Halomonas jeotgali Hwa
Subsystem of EMBL GEMs Halomonas jeotgali Hwa, a genome-scale metabolic model of Halomonas jeotgali Hwa. It holds 18 reactions and 12 genes.
The model file names no subsystems; reactions are grouped by the subsystem or pathway that their identifiers have in BiGG, VMH, KEGG or MetaCyc, so a group may be only a fragment of its pathway.

1. 3-hydroxyisobutyryl-CoA hydrolase (3HBCOAHL), EC 3.1.2.4
   H2O + (S)-3-Hydroxyisobutyryl-CoA => CoA + H+ + 3-Hydroxy-2-methylpropanoate  (cytosol)

2. 3-hydroxyisobutyrate dehydrogenase (HIBDkt), EC 1.1.1.35
   NAD+ + 3-Hydroxy-2-methylpropanoate => H+ + NADH + (S)-Methylmalonate semialdehyde  (cytosol)
   Genes: WP_017430495.1

3. Acetolactate synthase (ACLS), EC 2.2.1.6
   H+ + 2 Pyruvate => (S)-2-Acetolactate + CO2  (cytosol)
   Genes: WP_017431339.1 and WP_017431340.1

4. Ketol-acid reductoisomerase (2,3-dihydroxy-3-methylbutanoate) (KARA1), EC 1.1.1.86
   (R)-2,3-Dihydroxy-3-methylbutanoate + NADP+ <=> (S)-2-Acetolactate + H+ + NADPH  (cytosol)
   Genes: WP_017428886.1

5. Acyl CoA dehydrogenase  isobutyryl CoA (ACOADH2), EC 1.3.99.2
   O2 + 2 Isobutyryl-CoA => 2 H2O + 2 2-Methylprop-2-enoyl-CoA  (cytosol)
   Genes: WP_017430496.1

6. Dihydroxy-acid dehydratase (2,3-dihydroxy-3-methylbutanoate) (DHAD1), EC 4.2.1.9
   (R)-2,3-Dihydroxy-3-methylbutanoate => 3-Methyl-2-oxobutanoate + H2O  (cytosol)
   Genes: WP_017430910.1

7. 2-isopropylmalate synthase (IPPS), EC 2.3.3.13
   3-Methyl-2-oxobutanoate + Acetyl-CoA + H2O => 3-Carboxy-3-hydroxy-4-methylpentanoate + CoA + H+  (cytosol)
   Genes: WP_017430050.1

8. 2-isopropylmalate hydratase (IPPMIb), EC 4.2.1.33
   2-Isopropylmaleate + H2O <=> 3-Carboxy-3-hydroxy-4-methylpentanoate  (cytosol)
   Genes: WP_017430184.1 and WP_017430185.1

9. Valine transaminase (VALTA), EC 2.6.1.6
   2-Oxoglutarate + L-Valine <=> 3-Methyl-2-oxobutanoate + L-Glutamate  (cytosol)
   Genes: WP_026106260.1

10. Isoleucine transaminase (ILETA), EC 2.6.1.42
   2-Oxoglutarate + L-Isoleucine <=> (S)-3-Methyl-2-oxopentanoate + L-Glutamate  (cytosol)
   Genes: WP_026106260.1

11. Leucine transaminase (LEUTA), EC 2.6.1.67
   2-Oxoglutarate + L-Leucine <=> 4-Methyl-2-oxopentanoate + L-Glutamate  (cytosol)
   Genes: WP_026106260.1

12. 3-isopropylmalate dehydrogenase (IPMD), EC 1.1.1.85
   3-Carboxy-2-hydroxy-4-methylpentanoate + NAD+ => 3-Carboxy-4-methyl-2-oxopentanoate + H+ + NADH  (cytosol)
   Genes: WP_017430186.1

13. 2-Oxo-4-methyl-3-carboxypentanoate decarboxylation (OMCDC), EC 1.1.1.85
   3-Carboxy-4-methyl-2-oxopentanoate + H+ => 4-Methyl-2-oxopentanoate + CO2  (cytosol)
   Genes: none (spontaneous)

14. 3-isopropylmalate dehydratase (IPPMIa), EC 4.2.1.33
   3-Carboxy-2-hydroxy-4-methylpentanoate <=> 2-Isopropylmaleate + H2O  (cytosol)
   Genes: WP_017430184.1 and WP_017430185.1

15. L-threonine deaminase (THRD_L), EC 4.3.1.19
   L-Threonine => 2-Oxobutanoate + Ammonium  (cytosol)
   Genes: WP_017429097.1

16. 2-aceto-2-hydroxybutanoate synthase (ACHBS), EC 2.2.1.6
   2-Oxobutanoate + H+ + Pyruvate => (S)-2-Aceto-2-hydroxybutanoate + CO2  (cytosol)
   Genes: WP_017431339.1 and WP_017431340.1

17. Ketol-acid reductoisomerase (2-Acetolactate) (KARA2), EC 1.1.1.86
   (S)-2-Aceto-2-hydroxybutanoate + H+ + NADPH <=> (R)-2,3-Dihydroxy-3-methylpentanoate + NADP+  (cytosol)
   Genes: WP_017428886.1

18. Dihydroxy-acid dehydratase (2,3-dihydroxy-3-methylpentanoate) (DHAD2), EC 4.2.1.9
   (R)-2,3-Dihydroxy-3-methylpentanoate => (S)-3-Methyl-2-oxopentanoate + H2O  (cytosol)
   Genes: WP_017430910.1